# Arabinogalactan biosynthesis - Mycobacterium - Clavibacter californiensis
KEGG pathway ccaf00572
Organism: Clavibacter californiensis (Prokaryotes > Bacteria > Actinomycetota > Clavibacter)
Genes are placed on KEGG's reference pathway by orthology. The organism may not use every step.
Only part of this genome's gene assignments is listed here.
Class: Metabolism > Glycan biosynthesis and metabolism

Just like lipoarabinomannan (map00571), arabinogalactan (AG) is a major heteropolysaccharide found on the mycobacterium cell wall. AG consists of a linear galactan chain of galactofuranosyl (Galf) residues covalently connected to peptidoglycan (PG), with branches of three similar arabinan chains comprising arabinofuranosyl (Araf) residues. The non-reducing ends of arabinans are often covalently attached to the long fatty acids of mycolic acids. Thus, the covalently linked network of PG and mycolylated AG, termed the mycolyl-arabinogalactan-peptidoglycan (mAGP) complex, forms an exceptionally robust cell wall and provides a permeability barrier to antibiotics.

Galactofuranan biosynthesis, decaprenyl phosphate + UDP-GlcNAc (+ dTDP-Rha/UDP-Galf) => GL-5 (module M00888, partly present):
(1) Decaprenol phosphate + UDP-N-acetyl-D-glucosamine => GlcNAc-pyrophosphoryldecaprenol. UDP-N-acetyl-D-glucosamine + Decaprenol phosphate <=> UMP + GlcNAc-pyrophosphoryldecaprenol (R12075, EC 2.7.8.35). Catalysed by UDP-GlcNAc:undecaprenyl-phosphate/decaprenyl-phosphate GlcNAc-1-phosphate transferase: FGD68_07900.
(2) GlcNAc-pyrophosphoryldecaprenol + dTDP-L-rhamnose => Rhamnosyl-N-acetyl-glucosaminyl-decaprenyl diphosphate. Reaction R12077.
(3) Rhamnosyl-N-acetyl-glucosaminyl-decaprenyl diphosphate + UDP-alpha-D-galactofuranose => Glycolipid 3. UDP-alpha-D-galactofuranose + Rhamnosyl-N-acetyl-glucosaminyl-decaprenyl diphosphate <=> UDP + Glycolipid 3 (R12078, EC 2.4.1.287). Catalysed by rhamnopyranosyl-N-acetylglucosaminyl-diphospho-decaprenol beta-1,3/1,4-galactofuranosyltransferase: FGD68_07160.
(4) Glycolipid 3 => Glycolipid 4. UDP-alpha-D-galactofuranose + Glycolipid 3 <=> UDP + Glycolipid 4 (R12079, EC 2.4.1.287). Catalysed by rhamnopyranosyl-N-acetylglucosaminyl-diphospho-decaprenol beta-1,3/1,4-galactofuranosyltransferase: FGD68_07160.
(5) Glycolipid 4 => Glycolipid 5. UDP-alpha-D-galactofuranose + Glycolipid 4 <=> UDP + Glycolipid 5 (R12080, EC 2.4.1.288). Catalysed by galactofuranosylgalactofuranosylrhamnosyl-N-acetylglucosaminyl-diphospho-decaprenol beta-1,5/1,6-galactofuranosyltransferase: FGD68_07185.
